Starch biosynthesis

Organism: Ficus carica
Source: Plant Reactome R-FCR-1119477; GO: starch biosynthetic process (GO:0019252)

Inferred computationally, by protein orthology, from the curated rice pathway; names of forms and residue numbers follow that pathway's proteins.

Parent pathway: Carbohydrate metabolism; Regulatory network of nutrient accumulation; Root gravitropism

Steps, following the curated links (steps without a link are placed after those that make their inputs):

1. Glucose-6-phosphate isomerase
Equation: Fru(6)P => G6P
Takes place in: cytosol
Where:
  Fru(6)P = beta-D-fructofuranose 6-phosphate(2-)
  G6P = alpha-D-glucose 6-phosphate(2-)

2. Glucose-6-phosphate/phosphate transport
Equation: G6P [cytosol] => G6P [amyloplast]
Catalysed by: Homologues of OsGPT1 [amyloplast], glucose-6-phosphate transmembrane transporter activity
Where:
  Homologues of OsGPT1 = any of FCD_00035004, FCD_00035008, FCD_00016645, FCD_00003059

3. Phosphoglucomutase
Equation: G6P => G1P
Takes place in: cytosol
Catalysed by: phosphoglucomutase, phosphoglucomutase activity (EC 5.4.2.2)
Where:
  G1P = alpha-D-glucose 1-phosphate(2-)
  phosphoglucomutase = any of Homologues of phosphoglucomutase, FCD_00004607
  Homologues of phosphoglucomutase = any of FCD_00035277, FCD_00018746
Follows, from another pathway: UTP--glucose-1-phosphate uridylyltransferase (in Galactose degradation II)
Leads to: step 8, step 4
Leads on, in another pathway, to: UTP--glucose-1-phosphate uridylyltransferase (in Galactose degradation II); alpha-D-glucose 6-phosphate <=> fructose-6-phosphate [cytosol] (in Cytosolic glycolysis); UTP--glucose-1-phosphate uridylyltransferase (in Sucrose biosynthesis)

4. Glucose-1-phosphate adenylyltransferase (amyloplast)
Equation: G1P + ATP + H+ => PPi + ADP-alpha-D-glucose
Takes place in: amyloplast
Catalysed by: AGPase-amyloplast-located, glucose-1-phosphate adenylyltransferase activity (EC 2.7.7.27)
Where:
  ADP-alpha-D-glucose = ADP alpha-D-glucoside
  AGPase-amyloplast-located = complex of 2 FCD_00014133, 2 AGPL
  AGPL = any of Homologues of AGPL3
  Homologues of AGPL3 = any of FCD_00008929, FCD_00025302

5. Starch synthase (amyloplast)
Equation: ADP-alpha-D-glucose + (1,4-alpha-glycosyl)n => (1,4-alpha-glycosyl)n + ADP + H+
Takes place in: amyloplast
Catalysed by: soluble Starch Synthase (SSs), alpha-1,4-glucan glucosyltransferase (ADP-glucose donor) activity (EC 2.4.1.21)
Where:
  (1,4-alpha-glycosyl)n = (1->4)-alpha-D-glucan
  soluble Starch Synthase (SSs) = any of FCD_00003100, Homologues of soluble Starch Synthase (SSIVb/SSIV-2), FCD_00009778, soluble Starch Synthase (SSIIIA/SSIII-2) (FCD_00003100)
  Homologues of soluble Starch Synthase (SSIVb/SSIV-2) = any of FCD_00035165, FCD_00030566
Leads to: step 6

6. Amylopectin formation is catalyzed by the starch branching enzyme (SBE), starch de-branching (DBE) enzymes/Isoamylase (ISA), and pullulanase.
Equation: (1,4-alpha-glycosyl)n => amylopectin
Takes place in: amyloplast
Catalysed by: SBE and DBE enzymes, 1,4-alpha-glucan branching enzyme activity (EC 2.4.1.18)
Where:
  SBE and DBE enzymes = any of FCD_00007584, FCD_00023859, SBE1 (FCD_00004132), ISA2 (FCD_00000759), ISA3 (FCD_00016326), FCD_00015611

7. Amylose biosynthesis by Granule-Bound Starch Synthase (GBSS)
Equation: ADP-alpha-D-glucose + (1,4-alpha-glycosyl)n => amylose + ADP + H+
Takes place in: amyloplast
Catalysed by: granule-bound Starch Synthase (GBSS), alpha-1,4-glucan glucosyltransferase (ADP-glucose donor) activity (EC 2.4.1.21)
Where:
  granule-bound Starch Synthase (GBSS) = any of granule-bound starch synthase 1 (GBSSI, or Waxy) (FCD_00029547), FCD_00029547

8. ADP-glucose pyrophosphorylase (AGPase)
Equation: G1P + H+ + ATP => ADP-D-glucose + PPi
Takes place in: cytosol
Catalysed by: AGPase-cytosolic, glucose-1-phosphate adenylyltransferase activity (EC 2.7.7.27)
Where:
  ADP-D-glucose = ADP alpha-D-glucoside
  AGPase-cytosolic = complex of 2 Homologues of AGPL2, 2 FCD_00014133
  Homologues of AGPL2 = any of FCD_00008929, FCD_00025302

9. Phosphoglucomutase (plastid stroma)
Equation: G6P => G1P
Takes place in: amyloplast
Catalysed by: phosphoglucomutase, phosphoglucomutase activity (EC 5.4.2.2)
Follows, from another pathway: UTP--glucose-1-phosphate uridylyltransferase (in Galactose degradation II)

Genes (23): FCD_00000759, FCD_00003059, FCD_00003100, FCD_00004132, FCD_00004607, FCD_00007584, FCD_00008929, FCD_00009778, FCD_00014133, FCD_00015611, FCD_00016326, FCD_00016645, FCD_00018724, FCD_00018746, FCD_00021036, FCD_00023859, FCD_00025302, FCD_00029547, FCD_00030566, FCD_00035004, FCD_00035008, FCD_00035165, FCD_00035277